L-proline degradation into L-glutamate in Marinomonas rhizomae

Class: Amino-acid degradation. Proteins placed by automatic annotation (unreviewed entries).

Sub-pathway: L-glutamate from L-proline
Step 2 of 2: L-glutamate gamma-semialdehyde dehydrogenase (EC 1.2.1.88); proline dehydrogenase (EC 1.5.5.2). Genes: DFP80_102207 (A0A366JFG6)
  L-glutamate 5-semialdehyde + NAD(+) + H2O = L-glutamate + NADH + 2 H(+) [RHEA:30235]
  L-proline + a quinone = (S)-1-pyrroline-5-carboxylate + a quinol + H(+) [RHEA:23784]
